TRNA-queuosine biosynthesis in Stratiformator vulcanicus

Class: tRNA modification. Proteins placed by automatic annotation (unreviewed entries).

Member: preQ1 synthase (EC 1.7.1.13). Genes: queF (Pan189_23100, A0A517R211)
  7-aminomethyl-7-carbaguanine + 2 NADP(+) = 7-cyano-7-carbaguanine + 2 NADPH + 3 H(+) [RHEA:13409]
Member: tRNA-guanosine(34) preQ1 transglycosylase (EC 2.4.2.29). Genes: tgt (Pan189_22170, A0A517R1R2)
  7-aminomethyl-7-carbaguanine + guanosine(34) in tRNA = 7-aminomethyl-7-carbaguanosine(34) in tRNA + guanine [RHEA:24104]
Member: S-adenosylmethionine:tRNA ribosyltransferase-isomerase (EC 2.4.99.17). Genes: queA (Pan189_24060, A0A517R2B9)
  7-aminomethyl-7-carbaguanosine(34) in tRNA + S-adenosyl-L-methionine = epoxyqueuosine(34) in tRNA + adenine + L-methionine + 2 H(+) [RHEA:32155]
